# beta-Alanine metabolism - Alistipes dispar
KEGG pathway ada00410
Organism: Alistipes dispar (Prokaryotes > Bacteria > Bacteroidota > Alistipes)
The steps and any description are KEGG's general ones. This genome's genes are matched to them by orthology.
Class: Metabolism > Metabolism of other amino acids

[Reactions]
- beta-Alanine => Pantothenate. ATP + (R)-Pantoate + beta-Alanine <=> AMP + Diphosphate + Pantothenate (R02473, EC 6.3.2.1). Catalysed by pantoate--beta-alanine ligase: panC (A5CPEGH6_18600).
- L-Aspartate => beta-Alanine. L-Aspartate <=> beta-Alanine + CO2 (R00489, EC 4.1.1.11, 4.1.1.15). Catalysed by aspartate 1-decarboxylase: panD (A5CPEGH6_18590); glutamate decarboxylase: A5CPEGH6_20260.
- 3-Aminopropanal => beta-Alanine. 3-Aminopropanal + NAD+ + H2O <=> beta-Alanine + NADH + H+ (R00904, EC 1.2.1.3). Catalysed by aldehyde dehydrogenase (NAD+): A5CPEGH6_12440.
- 4-Aminobutyraldehyde => 4-Aminobutanoate. 4-Aminobutyraldehyde + NAD+ + H2O <=> 4-Aminobutanoate + NADH + H+ (R02549, EC 1.2.1.3). Catalysed by aldehyde dehydrogenase (NAD+): A5CPEGH6_12440.
